Bacteriochlorophyll biosynthesis in Brevundimonas variabilis

Class: Porphyrin-containing compound metabolism. Proteins placed by automatic annotation (unreviewed entries).

Member: magnesium chelatase (EC 6.6.1.1). Genes: GGR13_001589 (A0A7W9FE83)
  protoporphyrin IX + Mg(2+) + ATP + H2O = Mg-protoporphyrin IX + ADP + phosphate + 3 H(+) [RHEA:13961]
Member: chlorophyllide a reductase (EC 1.3.7.15). Genes: GGR13_001579 (A0A7W9CHY7)
  3-deacetyl-3-vinylbacteriochlorophyllide a + 2 oxidized [2Fe-2S]-[ferredoxin] + ADP + phosphate = chlorophyllide a + 2 reduced [2Fe-2S]-[ferredoxin] + ATP + H2O + H(+) [RHEA:37051]
  3-deacetyl-3-(1-hydroxyethyl)bacteriochlorophyllide a + 2 oxidized [2Fe-2S]-[ferredoxin] + ADP + phosphate = 3-devinyl-3-(1-hydroxyethyl)chlorophyllide a + 2 reduced [2Fe-2S]-[ferredoxin] + ATP + H2O + H(+) [RHEA:48948]
  bacteriochlorophyllide a + 2 oxidized [2Fe-2S]-[ferredoxin] + ADP + phosphate = 3-acetyl-3-devinylchlorophyllide a + 2 reduced [2Fe-2S]-[ferredoxin] + ATP + H2O + H(+) [RHEA:48944]
Other members. Genes: GGR13_001580 (A0A7W9CI74)
